GMP biosynthesis via salvage pathway in Ditibartonella choladocola

Class: Purine metabolism. Proteins placed by automatic annotation (unreviewed entries).

Sub-pathway: GMP from guanine
Step 1 of 1: hypoxanthine phosphoribosyltransferase (EC 2.4.2.8); xanthine phosphoribosyltransferase (EC 2.4.2.22). Genes: gpt (BBC0122_011640, A0A1U9MI04)
  IMP + diphosphate = hypoxanthine + 5-phospho-alpha-D-ribose 1-diphosphate [RHEA:17973]
  GMP + diphosphate = guanine + 5-phospho-alpha-D-ribose 1-diphosphate [RHEA:25424]
  XMP + diphosphate = xanthine + 5-phospho-alpha-D-ribose 1-diphosphate [RHEA:10800]
